AGORA2 Bacteroides stercoris ERR2230124: Methionine and cysteine metabolism
Organism: Bacteroides stercoris ERR2230124
15 reactions and 15 genes.

1. S-adenosylhomocysteine nucleosidase reversible (AHCYSNS_r), EC 3.2.2.9
   S-Adenosyl-L-homocysteine + H2O ⇌ Adenine + S-Ribosyl-L-homocysteine  (cytosol)
   Genes: (ERR2230124.contigs.RAST.CDS.2535 or ERR2230124.contigs.RAST.CDS.1003) and (ERR2230124.contigs.RAST.CDS.1003 or ERR2230124.contigs.RAST.CDS.2535)

2. S-ribosylhomocysteine cleavage enzyme (RHCCE), EC 4.4.1.21
   S-Ribosyl-L-homocysteine → 4,5-dihydroxy-2,3-pentanedione + L-homocysteine  (cytosol)
   Genes: ERR2230124.contigs.RAST.CDS.1002

3. O-Acetyl-L-homoserine acetate-lyase (AHSERL3), EC 2.5.1.49
   O-Acetyl-L-homoserine + Reduced thioredoxin + thiosulfate(2-) ⇌ Acetate + H+ + L-homocysteine + Sulfite + Oxidized thioredoxin  (cytosol)
   Genes: ERR2230124.contigs.RAST.CDS.1811 or ERR2230124.contigs.RAST.CDS.3331

4. cysteine synthase (Thiosulfate) (CYSS3r), EC 2.5.1.47
   O-Acetyl-L-serine + Reduced thioredoxin + thiosulfate(2-) ⇌ Acetate + L-cysteine + H+ + Sulfite + Oxidized thioredoxin  (cytosol)
   Genes: ERR2230124.contigs.RAST.CDS.2039 or ERR2230124.contigs.RAST.CDS.549

5. Cysteine Desulfhydrase (CYSDS), EC 4.4.1.1
   L-cysteine + H2O → Hydrogen sulfide + Ammonium + Pyruvate  (cytosol)
   Genes: ERR2230124.contigs.RAST.CDS.2970

6. O-acetylhomoserine (thiol)-lyase (AHSERL2), EC 2.5.1.49
   O-Acetyl-L-homoserine + Hydrogen sulfide → Acetate + H+ + L-homocysteine  (cytosol)
   Genes: ERR2230124.contigs.RAST.CDS.3331 or ERR2230124.contigs.RAST.CDS.1811

7. 5-MethyltetrahydrofolateL-homocysteine S-methyltransferase (METSr), EC 2.1.1.13
   5-Methyltetrahydrofolate + L-homocysteine ⇌ H+ + L-methionine + 5,6,7,8-Tetrahydrofolate  (cytosol)
   Genes: ERR2230124.contigs.RAST.CDS.1955 or ERR2230124.contigs.RAST.CDS.1780

8. Methionine Adenosyltransferase (METAT), EC 2.5.1.6
   ATP + H2O + L-methionine → S-Adenosyl-L-methionine + phosphate + Diphosphate  (cytosol)
   Genes: ERR2230124.contigs.RAST.CDS.526

9. L-methionine-S-oxide reductase, reversible (METSOXR1r), EC 1.8.4.13, 1.8.4.14
   L-Methionine Sulfoxide + Reduced thioredoxin ⇌ H2O + L-methionine + Oxidized thioredoxin  (cytosol)
   Genes: ERR2230124.contigs.RAST.CDS.3339

10. cysteine synthase (CYSS), EC 2.5.1.47
   O-Acetyl-L-serine + Hydrogen sulfide → Acetate + L-cysteine + H+  (cytosol)
   Genes: ERR2230124.contigs.RAST.CDS.2039 or ERR2230124.contigs.RAST.CDS.549

11. O-succinylhomoserine lyase (H2S), irreversible (SHSL2), EC 4.2.99.9
   Hydrogen sulfide + O-Succinyl-L-homoserine → H+ + L-homocysteine + Succinate  (cytosol)
   Genes: ERR2230124.contigs.RAST.CDS.1811 or ERR2230124.contigs.RAST.CDS.3331

12. cystathionine b-lyase (CYSTL), EC 4.4.1.8
   L-cystathionine + H2O → L-homocysteine + Ammonium + Pyruvate  (cytosol)
   Genes: ERR2230124.contigs.RAST.CDS.2970

13. homoserine O-succinyltransferase (HSST), EC 2.3.1.46
   L-homoserine + Succinyl-CoA → CoA + O-Succinyl-L-homoserine  (cytosol)
   Genes: ERR2230124.contigs.RAST.CDS.2078

14. Serine acetyltransferase (EC 2.3.1.30) (SERATi)
   Acetyl-CoA + L-serine → O-Acetyl-L-serine + CoA  (cytosol)
   Genes: ERR2230124.contigs.RAST.CDS.548

15. L-Serine Ammonia-Lyase Ec:4.3.1.17 (r0060)
   L-serine → Ammonium + Pyruvate  (cytosol)
   Genes: ERR2230124.contigs.RAST.CDS.888 and ERR2230124.contigs.RAST.CDS.888

Genes: ERR2230124.contigs.RAST.CDS.2535, ERR2230124.contigs.RAST.CDS.1003, ERR2230124.contigs.RAST.CDS.3331, ERR2230124.contigs.RAST.CDS.1811, ERR2230124.contigs.RAST.CDS.2970, ERR2230124.contigs.RAST.CDS.2039, ERR2230124.contigs.RAST.CDS.549, ERR2230124.contigs.RAST.CDS.2078, ERR2230124.contigs.RAST.CDS.526, ERR2230124.contigs.RAST.CDS.3339, ERR2230124.contigs.RAST.CDS.1955, ERR2230124.contigs.RAST.CDS.1780, ERR2230124.contigs.RAST.CDS.1002, ERR2230124.contigs.RAST.CDS.548, ERR2230124.contigs.RAST.CDS.888